PRPP biosynthesis I

Organism: Oryza sativa japonica Nipponbare
Source: RiceCyc 3.0 (computationally predicted pathway/genome database)

Identifier: PWY0-662
Pathway class: FRPP Biosynthesis
Linked pathways: D-ribose-5-phosphate -> ribose degradation
Expected taxonomic range: Magnoliophyta; Bacteria
Evidence: computational

Reactions in order:
1. ATP + D-ribose-5-phosphate => 5-phosphoribosyl 1-pyrophosphate + AMP (EC 2.7.6.1; PRPPSYN-RXN)
   enzyme: ribose-phosphate pyrophosphokinase 2, putative, expressed, encoded by LOC_Os06g41360.1 (LOC_OS06G41360.1)
   enzyme: ribose-phosphate pyrophosphokinase 3, putative, expressed, encoded by LOC_Os01g52530.1 (LOC_OS01G52530.1)
   enzyme: ribose-phosphate diphosphokinase, encoded by LOC_Os02g03540.1 (LOC_OS02G03540.1), LOC_Os02g48390.1 (LOC_OS02G48390.1)

Genes (4): LOC_Os06g41360.1, LOC_Os01g52530.1, LOC_Os02g03540.1, LOC_Os02g48390.1
